EMBL GEMs Comamonas serinivorans DSM 26136: Methylglyoxal Metabolism
Organism: Comamonas serinivorans DSM 26136
5 reactions and 6 genes.
The model file names no subsystems; reactions are grouped by the subsystem or pathway that their identifiers have in BiGG, VMH, KEGG or MetaCyc, so a group may be only a fragment of its pathway.

1. Methylglyoxal synthase (MGSA), EC 4.2.3.3
   Dihydroxyacetone phosphate => Methylglyoxal + Phosphate  (cytosol)
   Genes: WP_087278929.1 (can also be spontaneous)

2. Aldose reductase (methylglyoxal) (ALR2), EC 1.1.1.-
   H+ + Methylglyoxal + NADPH => Acetol + NADP+  (cytosol)
   Genes: WP_087282182.1 or WP_087282346.1 or WP_087284623.1

3. D-Lactaldehyde:NAD+ 1-oxidoreductase (LALDO2x), EC 1.1.1.79
   H+ + Methylglyoxal + NADH => D-Lactaldehyde + NAD+  (cytosol)

4. Lactoylglutathione lyase (LGTHL), EC 4.4.1.5
   Reduced glutathione + Methylglyoxal => (R)-S-Lactoylglutathione  (cytosol)
   Genes: WP_087281607.1

5. Hydroxyacylglutathione hydrolase (GLYOX), EC 3.1.2.6
   H2O + (R)-S-Lactoylglutathione => Reduced glutathione + H+ + D-Lactate  (cytosol)
   Genes: WP_087280464.1